A KEGG organism pathway
Organism: Venturia canescens (Eukaryotes > Animals > Insects > Hymenoptera)
Genes are placed on KEGG's reference pathway by orthology. The organism may not use every step.

Reaction sequence 1
Step 1: beta-D-Glucose 6-phosphate => D-Glucono-1,5-lactone 6-phosphate. beta-D-Glucose 6-phosphate + NADP+ <=> D-Glucono-1,5-lactone 6-phosphate + NADPH + H+ (R02736, EC 1.1.1.363, 1.1.1.49). Catalysed by glucose-6-phosphate 1-dehydrogenase: Zw (122411371). Alternatively: beta-D-Glucose 6-phosphate + NAD+ <=> D-Glucono-1,5-lactone 6-phosphate + NADH + H+ (R10907, EC 1.1.1.363). Catalysed by glucose-6-phosphate 1-dehydrogenase: Zw.
Step 2: D-Glucono-1,5-lactone 6-phosphate => 6-Phospho-D-gluconate. D-Glucono-1,5-lactone 6-phosphate + H2O <=> 6-Phospho-D-gluconate (R02035, EC 3.1.1.31). Catalysed by 6-phosphogluconolactonase: Pgls (122416950).
Step 3: 6-Phospho-D-gluconate => D-Ribulose 5-phosphate. 6-Phospho-D-gluconate + NADP+ <=> D-Ribulose 5-phosphate + CO2 + NADPH + H+ (R01528, EC 1.1.1.44). Catalysed by 6-phosphogluconate dehydrogenase: Pgd (122418935). Alternatively: 6-Phospho-D-gluconate + NAD+ <=> D-Ribulose 5-phosphate + CO2 + NADH + H+ (R10221, EC 1.1.1.343). Catalysed by 6-phosphogluconate dehydrogenase: Pgd.
Step 4: D-Ribulose 5-phosphate <=> D-Xylulose 5-phosphate (R01529, EC 5.1.3.1). Catalysed by ribulose-phosphate 3-epimerase: Rpe (122419078).
Step 5: From the product of step 3: D-Ribulose 5-phosphate <=> D-Ribose 5-phosphate. D-Ribose 5-phosphate <=> D-Ribulose 5-phosphate (R01056, EC 5.3.1.6). Catalysed by ribose 5-phosphate isomerase A: Rpi (122409140).
Step 6: D-Ribose 5-phosphate + D-Xylulose 5-phosphate <=> Sedoheptulose 7-phosphate + D-Glyceraldehyde 3-phosphate. Sedoheptulose 7-phosphate + D-Glyceraldehyde 3-phosphate <=> D-Ribose 5-phosphate + D-Xylulose 5-phosphate (R01641, EC 2.2.1.1). Catalysed by transketolase: 122414755.
Step 7: Sedoheptulose 7-phosphate + D-Glyceraldehyde 3-phosphate <=> D-Erythrose 4-phosphate + D-Fructose 6-phosphate (R08575, EC 2.2.1.2). Catalysed by transaldolase: Taldo (122407273).
Step 8: D-Erythrose 4-phosphate + D-Xylulose 5-phosphate <=> D-Fructose 6-phosphate + D-Glyceraldehyde 3-phosphate. D-Fructose 6-phosphate + D-Glyceraldehyde 3-phosphate <=> D-Erythrose 4-phosphate + D-Xylulose 5-phosphate (R01067, EC 2.2.1.1). Catalysed by transketolase: 122414755.
Step 9: D-Fructose 6-phosphate <=> alpha-D-Glucose 6-phosphate. alpha-D-Glucose 6-phosphate <=> D-Fructose 6-phosphate (R13199, EC 5.3.1.9). Catalysed by glucose-6-phosphate isomerase: Pgi (122412755).
Step 10: alpha-D-Glucose 6-phosphate <=> beta-D-Glucose 6-phosphate (R02739, EC 5.3.1.9). Catalysed by glucose-6-phosphate isomerase: Pgi.

Further reactions
- D-Fructose 6-phosphate => D-Fructose 1,6-bisphosphate. ATP + D-Fructose 6-phosphate <=> ADP + D-Fructose 1,6-bisphosphate (R00756, EC 2.7.1.11). Catalysed by 6-phosphofructokinase 1: Pfk (122415747).
- D-Fructose 1,6-bisphosphate <=> D-Glyceraldehyde 3-phosphate. D-Fructose 1,6-bisphosphate <=> Glycerone phosphate + D-Glyceraldehyde 3-phosphate (R01068, EC 4.1.2.13). Catalysed by fructose-bisphosphate aldolase, class I: Ald1 (122405834), 122406305.
- D-Ribose 5-phosphate <=> 5-Phospho-alpha-D-ribose 1-diphosphate. ATP + D-Ribose 5-phosphate <=> AMP + 5-Phospho-alpha-D-ribose 1-diphosphate (R01049, EC 2.7.6.1). Catalysed by ribose-phosphate pyrophosphokinase: Prps (122416876).
- D-Fructose 1,6-bisphosphate => D-Fructose 6-phosphate. D-Fructose 1,6-bisphosphate + H2O <=> D-Fructose 6-phosphate + Orthophosphate (R00762, EC 3.1.3.11). Catalysed by fructose-1,6-bisphosphatase I: fbp (122416930).
- alpha-D-Glucose 6-phosphate <=> beta-D-Fructose 6-phosphate (R02740, EC 5.3.1.9). Catalysed by glucose-6-phosphate isomerase: Pgi.
- D-Glycerate => 2-Phospho-D-glycerate. D-Glycerate + ATP <=> 2-Phospho-D-glycerate + ADP (R08572, EC 2.7.1.165). Catalysed by glycerate 2-kinase: 122405618, 122411068.
- D-Glucose => D-Glucono-1,5-lactone. D-Glucose + Quinone <=> D-Glucono-1,5-lactone + Hydroquinone (R00305, EC 1.1.5.9). Catalysed by glucose 1-dehydrogenase (FAD, quinone): Gld (122406011), 122407858, 122409900, 122409901.
- D-Ribose <=> D-Ribose 5-phosphate. ATP + D-Ribose <=> ADP + D-Ribose 5-phosphate (R01051, EC 2.7.1.15). Catalysed by ribokinase: 122409560.
- alpha-D-Ribose 1-phosphate <=> D-Ribose 5-phosphate (R01057, EC 5.4.2.2, 5.4.2.7). Catalysed by phosphoglucomutase: Pgm1 (122408009); phosphoglucomutase / phosphopentomutase: Pgm2a (122412210).
- Sedoheptulose => Sedoheptulose 7-phosphate. ATP + Sedoheptulose <=> ADP + Sedoheptulose 7-phosphate (R01844, EC 2.7.1.14). Catalysed by sedoheptulokinase: 122410212.
- 2-Deoxy-D-ribose 1-phosphate <=> 2-Deoxy-D-ribose 5-phosphate (R02749, EC 5.4.2.7). Catalysed by phosphoglucomutase / phosphopentomutase: Pgm2a.
- 2-Deoxy-D-ribose 5-phosphate <=> D-Glyceraldehyde 3-phosphate. 2-Deoxy-D-ribose 5-phosphate <=> D-Glyceraldehyde 3-phosphate + Acetaldehyde (R01066, EC 4.1.2.4). Catalysed by deoxyribose-phosphate aldolase: Dera (122407489).
- Deoxyribose <=> 2-Deoxy-D-ribose 5-phosphate. 2-Deoxy-D-ribose 5-phosphate + ADP <=> Deoxyribose + ATP (R02750, EC 2.7.1.15). Catalysed by ribokinase: 122409560.

Other genes on the map
- 122407857: glucose dehydrogenase [FAD, quinone]-like

This pathway is Pentose phosphate pathway - Venturia canescens.
KEGG pathway vcan00030
Class: Metabolism > Carbohydrate metabolism

Modules complete in this genome
- Pentose phosphate pathway (Pentose phosphate cycle) (M00004)
- PRPP biosynthesis, ribose-5P => PRPP (M00005)
- Pentose phosphate pathway, oxidative phase, glucose-6P => ribulose-5P (M00006)
- Pentose phosphate pathway, non-oxidative phase, fructose-6P => ribose-5P (M00007)
